# Multi-process regulation > phosphatidylinositol and inositol phosphate system

Organism: Chenopodium quinoa
Source: MapMan bin assignment (MapMan store resource 546)

Multi-process regulation > phosphatidylinositol and inositol phosphate system > biosynthesis (77):
aur62000389-ra, aur62000495-ra, aur62000763-ra, aur62002031-ra, aur62002081-ra, aur62002171-ra, aur62002297-ra, aur62002485-ra, aur62003767-ra, aur62004433-ra, aur62004496-ra, aur62004705-ra, aur62004801-ra, aur62005206-ra, aur62005396-ra, aur62005617-ra, aur62006094-ra, aur62006744-ra, aur62006840-ra, aur62007310-ra, aur62007863-ra, aur62008761-ra, aur62008871-ra, aur62009470-ra, aur62010854-ra,
aur62011350-ra, aur62014058-ra, aur62014493-ra, aur62015171-ra, aur62015393-ra, aur62015539-ra, aur62016712-ra, aur62017623-ra, aur62018295-ra, aur62018345-ra, aur62018413-ra, aur62018694-ra, aur62019398-ra, aur62019450-ra, aur62019852-ra, aur62021030-ra, aur62022640-ra, aur62023148-ra, aur62023457-ra, aur62023621-ra, aur62023707-ra, aur62024113-ra, aur62024436-ra, aur62025477-ra, aur62026028-ra,
aur62026858-ra, aur62026951-ra, aur62027029-ra, aur62028198-ra, aur62028458-ra, aur62030321-ra, aur62030322-ra, aur62030872-ra, aur62031653-ra, aur62031839-ra, aur62032430-ra, aur62032646-ra, aur62033876-ra, aur62034963-ra, aur62035773-ra, aur62036511-ra, aur62037411-ra, aur62037910-ra, aur62038045-ra, aur62038773-ra, aur62039038-ra, aur62040091-ra, aur62040162-ra, aur62042724-ra, aur62043426-ra,
aur62044165-ra, aur62044426-ra

Multi-process regulation > phosphatidylinositol and inositol phosphate system > degradation (54):
aur62022884-ra aur62011994-ra aur62001634-ra aur62001636-ra aur62034110-ra aur62003929-ra aur62009937-ra aur62022882-ra aur62026629-ra aur62022644-ra aur62001429-ra aur62018330-ra aur62037308-ra aur62002415-ra aur62013248-ra aur62003770-ra aur62012249-ra aur62002028-ra aur62001639-ra aur62028322-ra aur62034886-ra aur62020138-ra aur62000256-ra aur62041278-ra aur62041535-ra
aur62009938-ra aur62010267-ra aur62034728-ra aur62021842-ra aur62030485-ra aur62020142-ra aur62023774-ra aur62020141-ra aur62033659-ra aur62030557-ra aur62032164-ra aur62007238-ra aur62020140-ra aur62025337-ra aur62006604-ra aur62023722-ra aur62002467-ra aur62002843-ra aur62012811-ra aur62004617-ra aur62030806-ra aur62036922-ra aur62001430-ra aur62041537-ra aur62018762-ra
aur62032314-ra aur62038244-ra aur62001635-ra aur62012251-ra

Multi-process regulation > phosphatidylinositol and inositol phosphate system > phosphatidylinositol 3,5-bisphosphate signalling (14):
aur62001410-ra, aur62004617-ra, aur62004679-ra, aur62014205-ra, aur62014245-ra, aur62022644-ra, aur62023597-ra, aur62025333-ra, aur62025619-ra, aur62028328-ra, aur62038470-ra, aur62040985-ra, aur62041231-ra, aur62042105-ra

Identifier: 27.6
Parent bin: Multi-process regulation
Child terms with annotated genes: Multi-process regulation > phosphatidylinositol and inositol phosphate system > biosynthesis (77); Multi-process regulation > phosphatidylinositol and inositol phosphate system > degradation (54); Multi-process regulation > phosphatidylinositol and inositol phosphate system > phosphatidylinositol 3,5-bisphosphate signalling (14)
